# Viral life cycle - HIV-1 - Lethenteron reissneri (Far Eastern brook lamprey)
KEGG pathway lrj03250
Organism: Lethenteron reissneri (Far Eastern brook lamprey) (Eukaryotes > Animals > other Vertebrates > Jawless fishes)
Genes are placed on KEGG's reference pathway by orthology. The organism may not use every step.
Class: Genetic Information Processing > Information processing in viruses

## Interactions and regulation (reference wiring, genes placed by orthology)
- Key: -> activation, -| inhibition, => induced expression, =| repressed expression, --- binding, -+- dissociation, ..> indirect effect, -/- lost interaction, ... state change.
- 133341904 [PPIA] --- TNPO3
- TNPO3 --- 133347725 [CPSF6_7]
- 133347725 [CPSF6_7] --- TNPO3
- TNPO3 --- 133341904 [PPIA]
- RAN --- XPO1/133356379 [XPO1]
- CDK9 phosphorylates NELFCD and SUPT4H1/SUPT5H

## Genes
- 133343729: furin-like [K01349; EC 3.4.21.75]
- 133344925: furin-like [K01349; EC 3.4.21.75]
- 133360702: furin-like [K01349; EC 3.4.21.75]
- CDK9 (133354653): cyclin-dependent kinase 9 isoform X1 [K02211; EC 2.7.11.22, 2.7.11.23]
- 133341904: LOW QUALITY PROTEIN: peptidyl-prolyl cis-trans isomerase-like [K03767; EC 5.2.1.8]
- 133345423: C-X-C chemokine receptor type 3-like [K04180]
- 133344632: C-X-C chemokine receptor type 4-like [K04189]
- 133346057: C-X-C chemokine receptor type 4-like [K04189]
- 133357668: C-X-C chemokine receptor type 4-B-like isoform X1 [K04189]
- CREBBP (133340547): CREB-binding protein isoform X1 [K04498; EC 2.3.1.48]
- KAT2B (133356491): histone acetyltransferase KAT2B isoform X1 [K06062; EC 2.3.1.48]
- RAN (133348852): GTP-binding nuclear protein Ran [K07936]
- PIN1 (133341757): peptidyl-prolyl cis-trans isomerase NIMA-interacting 1 [K09578; EC 5.2.1.8]
- SMARCB1 (133348877): SWI/SNF-related matrix-associated actin-dependent regulator of chromatin subfamily B member 1 [K11648]
- 133353880: LOW QUALITY PROTEIN: E3 SUMO-protein ligase RanBP2-like [K12172; EC 2.3.2.-]
- HGS (133340573): hepatocyte growth factor-regulated tyrosine kinase substrate [K12182]
- 133341178: hepatocyte growth factor-regulated tyrosine kinase substrate [K12182]
- PDCD6IP (133344867): programmed cell death 6-interacting protein [K12200]
- XPO1 (133347191): exportin-1 isoform X1 [K14290]
- 133356379: exportin-1-like [K14290]
- 133349246: nuclear pore complex protein Nup153-like isoform X1 [K14296]
- 133347725: cleavage and polyadenylation specificity factor subunit 6-like [K14398]
- 133347230: interferon-induced GTP-binding protein Mx [K14754]
- SUPT4H1 (133348746): transcription elongation factor SPT4 [K15171]
- SUPT5H (133342435): transcription elongation factor SPT5 isoform X1 [K15172]
- NELFCD (133354880): negative elongation factor C/D [K15181]
- 133346213: cyclin-T1-like isoform X1 [K15188]
- TNPO3 (133350320): transportin-3 [K15436]
- 133342637: protein bicaudal D homolog 2-like isoform X1 [K18739]
- 133351742: protein bicaudal D homolog 2-like isoform X1 [K18739]
- 133356408: protein bicaudal D homolog 2-like isoform X1 [K18739]
- SAMHD1 (133354876): deoxynucleoside triphosphate triphosphohydrolase SAMHD1 [K22544; EC 3.1.5.-]
- 133346572: serine incorporator 5-like isoform X1 [K25655]
